Strigolactone biosynthesis

Organism: Capsella rubella
Source: Plant Reactome R-CRU-5367729; GO: strigolactone biosynthetic process (GO:1901601)

Inferred computationally, by protein orthology, from the curated rice pathway; names of forms and residue numbers follow that pathway's proteins.

Parent pathway: Hormone signaling, transport, and metabolism; Strigolactone signaling

Steps (the source gives no order):

1. 9-cis-10'-apo-beta-carotenal [plastid stroma]->(2E,4E,6E)-7-hydroxy-4-methylhepta-2,4,6-trienal [plastid stroma]
Reaction: 9-cis-10'-apo-beta-carotenal + 2 O2 → (2E,4E,6E)-7-hydroxy-4-methylhepta-2,4,6-trienal + carlactone
Takes place in: plastid stroma
Catalysed by: Carubv10006968m, oxidoreductase activity, acting on single donors with incorporation of molecular oxygen, incorporation of two atoms of oxygen (EC 1.13.11)

2. carlactone [cytosol]->strigolactone [cytosol]
Reaction: carlactone → strigolactone
Takes place in: cytosol
Catalysed by: Carubv10022996m, oxidoreductase activity, acting on paired donors, with incorporation or reduction of molecular oxygen, NAD(P)H as one donor, and incorporation of one atom of oxygen (EC 1.14.13)

Participating genes (2): Carubv10006968m, Carubv10022996m